Tyrosine metabolism - Campylobacter mucosalis
KEGG pathway cmuc00350
Organism: Campylobacter mucosalis (Prokaryotes > Bacteria > Campylobacterota > Campylobacter)
Genes are placed on KEGG's reference pathway by orthology. The organism may not use every step.
Class: Metabolism > Amino acid metabolism

## Reactions
* L-Tyrosine <=> 3-(4-Hydroxyphenyl)pyruvate. L-Tyrosine + 2-Oxoglutarate <=> 3-(4-Hydroxyphenyl)pyruvate + L-Glutamate (R00734, EC 2.6.1.1, 2.6.1.9). Catalysed by aspartate aminotransferase: aspB (CMCT_0826); histidinol-phosphate aminotransferase: hisC (CMCT_0170).
